Organism: Rattus norvegicus (translated from human by orthology)
Evidence: text mining, prediction, high-throughput screens or automatic expansion of pathway diagrams; not curated as such by hand

Text-mined or predicted regulation:
- E2f4 regulates transcription of [this gene product] [HTRIdb, PAZAR, DoRothEA confidence D; PMID 17531812]
- Transcription factors without a cited paper, each regulates transcription of [this gene product]: A0A8I5ZMQ8, A6IHU9, Egr1, Esr1, Ets1, Foxa1, Foxp1, Spi1 [PAZAR, DoRothEA confidence D]; Fos [ENCODE-proximal, PAZAR, DoRothEA confidence D]; Irf3, Sp1 [ENCODE-proximal]

Target: Ift27
Identifier: A0A8I5ZYK4